# Thiamine metabolism - Halomonas sp. R57-5
KEGG pathway ham00730
Organism: Halomonas sp. R57-5 (Prokaryotes > Bacteria > other Gammaproteobacteria > Halomonas)
The steps and any description are KEGG's general ones. This genome's genes are matched to them by orthology.
Class: Metabolism > Metabolism of cofactors and vitamins

[Thiamine salvage pathway, HMP/HET => TMP (module M00899, complete in this genome)]
1) 5-(2-Hydroxyethyl)-4-methylthiazole => 4-Methyl-5-(2-phosphooxyethyl)thiazole. ATP + 5-(2-Hydroxyethyl)-4-methylthiazole <=> ADP + 4-Methyl-5-(2-phosphooxyethyl)thiazole (R04448, EC 2.7.1.50). Catalysed by hydroxyethylthiazole kinase: HALO4348.
2) New starting compound: 4-Amino-5-hydroxymethyl-2-methylpyrimidine => 4-Amino-2-methyl-5-(phosphooxymethyl)pyrimidine. ATP + 4-Amino-5-hydroxymethyl-2-methylpyrimidine <=> ADP + 4-Amino-2-methyl-5-(phosphooxymethyl)pyrimidine (R03471, EC 2.7.1.49). Catalysed by hydroxymethylpyrimidine/phosphomethylpyrimidine kinase: HALO0156, HALO4544.
3) 4-Amino-2-methyl-5-(phosphooxymethyl)pyrimidine => 4-Amino-5-hydroxymethyl-2-methylpyrimidine diphosphate. ATP + 4-Amino-2-methyl-5-(phosphooxymethyl)pyrimidine <=> ADP + 4-Amino-5-hydroxymethyl-2-methylpyrimidine diphosphate (R04509, EC 2.7.4.7). Catalysed by hydroxymethylpyrimidine/phosphomethylpyrimidine kinase: HALO0156, HALO4544.
4) 4-Amino-5-hydroxymethyl-2-methylpyrimidine diphosphate + 4-Methyl-5-(2-phosphooxyethyl)thiazole => Thiamin monophosphate. 4-Amino-5-hydroxymethyl-2-methylpyrimidine diphosphate + 4-Methyl-5-(2-phosphooxyethyl)thiazole <=> Diphosphate + Thiamin monophosphate (R03223, EC 2.5.1.3). Catalysed by thiamine-phosphate pyrophosphorylase: HALO4349.

[Thiamine biosynthesis, prokaryotes, AIR (+ DXP/glycine) => TMP/TPP (module M00895, partly present)]
1) Sulfur-carrier protein => Adenylyl-[sulfur-carrier protein]. Reaction R07459. No gene is listed for this step.
2) Adenylyl-[sulfur-carrier protein] => Thiocarboxy-[sulfur-carrier protein]. Reaction R07461. No gene is listed for this step.
3) New starting compound: Glycine => Iminoglycine. Glycine + Oxygen <=> Iminoglycine + Hydrogen peroxide (R07463, EC 1.4.3.19). Catalysed by glycine oxidase: HALO0951.
4) 1-Deoxy-D-xylulose 5-phosphate + Iminoglycine + Thiocarboxy-[sulfur-carrier protein] => 2-[(2R,5Z)-2-Carboxy-4-methylthiazol-5(2H)-ylidene]ethyl phosphate. 1-Deoxy-D-xylulose 5-phosphate + Iminoglycine + Thiocarboxy-[sulfur-carrier protein] <=> 2-[(2R,5Z)-2-Carboxy-4-methylthiazol-5(2H)-ylidene]ethyl phosphate + Sulfur-carrier protein + 2 H2O (R10247, EC 2.8.1.10). Catalysed by thiazole synthase: HALO0174.
5) 2-[(2R,5Z)-2-Carboxy-4-methylthiazol-5(2H)-ylidene]ethyl phosphate => 2-(2-Carboxy-4-methylthiazol-5-yl)ethyl phosphate. Reaction R09977. No gene is listed for this step.
6) New starting compound: Aminoimidazole ribotide => 4-Amino-2-methyl-5-(phosphooxymethyl)pyrimidine. Aminoimidazole ribotide + S-Adenosyl-L-methionine <=> 4-Amino-2-methyl-5-(phosphooxymethyl)pyrimidine + 5'-Deoxyadenosine + L-Methionine + Formate + CO (R03472, EC 4.1.99.17). Catalysed by phosphomethylpyrimidine synthase: HALO3551.
7) 4-Amino-2-methyl-5-(phosphooxymethyl)pyrimidine => 4-Amino-5-hydroxymethyl-2-methylpyrimidine diphosphate. Reaction R04509 (HALO0156, HALO4544), as in step 3 of module M00899.
8) 4-Amino-5-hydroxymethyl-2-methylpyrimidine diphosphate + 2-(2-Carboxy-4-methylthiazol-5-yl)ethyl phosphate => Thiamin monophosphate. 4-Amino-5-hydroxymethyl-2-methylpyrimidine diphosphate + 2-(2-Carboxy-4-methylthiazol-5-yl)ethyl phosphate <=> Thiamin monophosphate + Diphosphate + CO2 (R10712, EC 2.5.1.3). Catalysed by thiamine-phosphate pyrophosphorylase: HALO4349.
9) Thiamin monophosphate => Thiamin diphosphate. ATP + Thiamin monophosphate <=> ADP + Thiamin diphosphate (R00617, EC 2.7.4.16). Catalysed by thiamine-monophosphate kinase: HALO3270.

[Further reactions]
* Thiamin monophosphate => Thiamine. Thiamin monophosphate + H2O <=> Thiamine + Orthophosphate (R02135, EC 3.1.3.100). Catalysed by ribosome biogenesis GTPase / thiamine phosphate phosphatase: HALO3006.
* Thiamin diphosphate => Thiamin monophosphate. Thiamin diphosphate + H2O <=> Thiamin monophosphate + Orthophosphate (R00615, EC 3.6.1.-). Catalysed by ribosome biogenesis GTPase / thiamine phosphate phosphatase: HALO3006.
* Thiamin diphosphate => Thiamin triphosphate. Thiamin diphosphate + ADP <=> Thiamin triphosphate + AMP (R11319, EC 2.7.4.3). Catalysed by adenylate kinase: HALO1079.
* Thiamine => 4-Amino-5-hydroxymethyl-2-methylpyrimidine + 5-(2-Hydroxyethyl)-4-methylthiazole. Thiamine + H2O <=> 4-Amino-5-hydroxymethyl-2-methylpyrimidine + 5-(2-Hydroxyethyl)-4-methylthiazole + H+ (R02133, EC 3.5.99.2). Catalysed by thiaminase (transcriptional activator TenA): HALO3550.
* 4-Amino-5-aminomethyl-2-methylpyrimidine => 4-Amino-5-hydroxymethyl-2-methylpyrimidine. 4-Amino-5-aminomethyl-2-methylpyrimidine + H2O <=> 4-Amino-5-hydroxymethyl-2-methylpyrimidine + Ammonia (R09993, EC 3.5.99.2). Catalysed by thiaminase (transcriptional activator TenA): HALO3550.
* D-Glyceraldehyde 3-phosphate + Pyruvate => 1-Deoxy-D-xylulose 5-phosphate. Pyruvate + D-Glyceraldehyde 3-phosphate <=> 1-Deoxy-D-xylulose 5-phosphate + CO2 (R05636, EC 2.2.1.7). Catalysed by 1-deoxy-D-xylulose-5-phosphate synthase: HALO0254.
* [Enzyme]-cysteine + L-Cysteine => [Enzyme]-S-sulfanylcysteine. [Enzyme]-cysteine + L-Cysteine <=> [Enzyme]-S-sulfanylcysteine + L-Alanine (R07460, EC 2.8.1.7). Catalysed by cysteine desulfurase: HALO3935.

[Modules complete in this genome]
* Thiamine salvage pathway, HMP/HET => TMP (M00899)
